Chondroitin sulfate biosynthesis in Astyanax mexicanus

Class: Glycan metabolism. Proteins placed by automatic annotation (unreviewed entries).

Member: protein xylosyltransferase (EC 2.4.2.26). Genes: ENSAMXG00000002609.2 (W5K531), ENSAMXG00000018776.2 (W5LHM0)
  L-seryl-[protein] + UDP-alpha-D-xylose = 3-O-(beta-D-xylosyl)-L-seryl-[protein] + UDP + H(+) [RHEA:50192]
